# Protein homeostasis > protein quality control > smallHsp holdase chaperone activities > class-P protein

Organism: Beta vulgaris
Source: MapMan bin assignment (PLAZA 5.0)

Genes assigned to this bin (1):
- EL10Ac3g05195

Identifier: 19.1.8.11
Parent bin: Protein homeostasis > protein quality control > smallHsp holdase chaperone activities
